A KEGG organism pathway
Organism: Sphingomonas morindae (Prokaryotes > Bacteria > Alphaproteobacteria > Sphingomonas)
The steps and any description are KEGG's general ones. This genome's genes are matched to them by orthology.
Only part of this genome's gene assignments is listed here.

Genes:
- ligA (LHA26_02320): NAD-dependent DNA ligase LigA [K01972; EC 6.5.1.2]
- LHA26_12575: replicative DNA helicase [K02314; EC 5.6.2.3]
- dnaG (LHA26_00755): DNA primase [K02316; EC 2.7.7.101]
- polA (LHA26_07145): DNA polymerase I [K02335; EC 2.7.7.7]
- dnaE (LHA26_13645): DNA polymerase III subunit alpha [K02337; EC 2.7.7.7]
- dnaN (LHA26_07115): DNA polymerase III subunit beta [K02338; EC 2.7.7.7]
- LHA26_15400: DNA polymerase III subunit delta' [K02341; EC 2.7.7.7]
- dnaQ (LHA26_07245): DNA polymerase III subunit epsilon [K02342; EC 2.7.7.7]
- LHA26_11240: DNA polymerase III subunit gamma/tau [K02343; EC 2.7.7.7]
- ssb (LHA26_02465): single-stranded DNA-binding protein [K03111]
- LHA26_19430: single-stranded DNA-binding protein [K03111]
- rnhA (LHA26_13420): ribonuclease HI [K03469; EC 3.1.26.4]
- LHA26_13920: ribonuclease HII [K03470; EC 3.1.26.4]

This pathway is DNA replication - Sphingomonas morindae.
KEGG pathway smor03030
Class: Genetic Information Processing > Replication and repair

A complex network of interacting proteins and enzymes is required for DNA replication. Generally, DNA replication follows a multistep enzymatic pathway. At the DNA replication fork, a DNA helicase (DnaB or MCM complex) precedes the DNA synthetic machinery and unwinds the duplex parental DNA in cooperation with the SSB or RPA. On the leading strand, replication occurs continuously in a 5 to 3 direction, whereas on the lagging strand, DNA replication occurs discontinuously by synthesis and joining of short Okazaki fragments. In prokaryotes, the leading strand replication apparatus consists of a DNA polymerase (pol III core), a sliding clamp (beta), and a clamp loader (gamma delta complex). The DNA primase (DnaG) is needed to form RNA primers. Normally, during replication of the lagging-strand DNA template, an RNA primer is removed either by an RNase H or by the 5 to 3 exonuclease activity of DNA pol I, and the DNA ligase joins the Okazaki fragments. In eukaryotes, three DNA polymerases (alpha, delta, and epsilon) have been identified. DNA primase forms a permanent complex with DNA polymerase alpha. PCNA and RFC function as a clamp and a clamp loader. FEN 1 and RNase H1 remove the RNA from the Okazaki fragments and DNA ligase I joins the DNA.
